Phosphonate and phosphinate metabolism - Endozoicomonas euniceicola
KEGG pathway eei00440
Organism: Endozoicomonas euniceicola (Prokaryotes > Bacteria > other Gammaproteobacteria > Endozoicomonas)
Genes are placed on KEGG's reference pathway by orthology. The organism may not use every step.
Class: Metabolism > Metabolism of other amino acids

Reactions
- Phosphonoacetaldehyde => Acetaldehyde. Phosphonoacetaldehyde + H2O <=> Acetaldehyde + Orthophosphate (R00747, EC 3.11.1.1). Catalysed by phosphonoacetaldehyde hydrolase: NX720_13040.
- Phosphonoacetate => Acetate. Phosphonoacetate + H2O <=> Acetate + Orthophosphate (R00318, EC 3.11.1.2). Catalysed by phosphonoacetate hydrolase: phnA (NX720_13950).
- 2-Aminoethylphosphonate => Phosphonoacetaldehyde. 2-Aminoethylphosphonate + Pyruvate <=> Phosphonoacetaldehyde + L-Alanine (R04152, EC 2.6.1.37). Catalysed by 2-aminoethylphosphonate-pyruvate transaminase: phnW (NX720_13030).
